Lipid metabolism > fatty acid biosynthesis > endoplasmic reticulum-localized fatty acid elongase (FAE) system > fatty acid elongation complex > condensing enzyme activities > 3-ketoacyl-CoA synthase (KCS)
Olea europaea, MapMan bin assignment (PLAZA 5.0)

Identifier: 5.1.6.1.4.1
Parent bin: Lipid metabolism > fatty acid biosynthesis > endoplasmic reticulum-localized fatty acid elongase (FAE) system > fatty acid elongation complex > condensing enzyme activities

Genes assigned to this bin (33):
Oeu000957.1 Oeu003238.1 Oeu003722.1 Oeu006407.1 Oeu007020.1 Oeu007444.1 Oeu007698.1 Oeu008440.1 Oeu011517.1 Oeu014302.1 Oeu015833.1 Oeu022741.1 Oeu024037.1 Oeu027801.1 Oeu029844.1 Oeu030074.1 Oeu030771.1 Oeu032620.1 Oeu032622.1 Oeu033542.1 Oeu033718.1 Oeu042591.1 Oeu043337.1 Oeu045192.1 Oeu045343.1
Oeu049938.1 Oeu050371.1 Oeu056565.1 Oeu059702.2 Oeu061447.1 Oeu062298.1 Oeu063757.1 Oeu064220.1
